Pathway: Valine, leucine and isoleucine degradation - Anaerotignum propionicum
KEGG pathway cpro00280
Organism: Anaerotignum propionicum (Prokaryotes > Bacteria > Clostridia > Anaerotignum)
Projected from a reference pathway through KEGG orthologs, so not all of it need apply to this organism.
Class: Metabolism > Amino acid metabolism

Reactions
- Enzyme N6-(dihydrolipoyl)lysine => Enzyme N6-(lipoyl)lysine. Enzyme N6-(dihydrolipoyl)lysine + NAD+ <=> Enzyme N6-(lipoyl)lysine + NADH + H+ (R07618, EC 1.8.1.4). Catalysed by dihydrolipoyl dehydrogenase: lpd_1 (CPRO_10480), pdhD_1 (CPRO_11680), lpd_2 (CPRO_22110), pdhD_2 (CPRO_23370).
- (S)-2-Methylbutanoyl-CoA => 2-Methylbut-2-enoyl-CoA. (S)-2-Methylbutanoyl-CoA + Acceptor <=> 2-Methylbut-2-enoyl-CoA + Reduced acceptor (R03172, EC 1.3.8.1). Catalysed by butyryl-CoA dehydrogenase: acdA_1 (CPRO_04760), acdA_2 (CPRO_28180).
- 2-Methylpropanoyl-CoA => 2-Methylprop-2-enoyl-CoA. 2-Methylpropanoyl-CoA + Acceptor <=> 2-Methylprop-2-enoyl-CoA + Reduced acceptor (R02661, EC 1.3.8.1). Catalysed by butyryl-CoA dehydrogenase: acdA_1, acdA_2.
